Organism: Phreatobacter aquaticus. Proteins placed by automatic annotation (unreviewed entries).

Sub-pathway: glycine from L-serine
Step 1 of 1: glycine hydroxymethyltransferase (EC 2.1.2.1). Genes: glyA (E8L99_14280, A0A4D7QPF6)
  (6R)-5,10-methylene-5,6,7,8-tetrahydrofolate + glycine + H2O = (6S)-5,6,7,8-tetrahydrofolate + L-serine [RHEA:15481]

Pathway: glycine biosynthesis (amino-acid biosynthesis) in Phreatobacter aquaticus.
